Protein biosynthesis > organelle machinery > plastidial ribosome > plastidial ribosome-associated proteins > ribosome biogenesis factor (RBF1)
Schrenkiella parvula, MapMan bin assignment (PLAZA 5.0)

Identifier: 17.7.2.3.6
Parent bin: Protein biosynthesis > organelle machinery > plastidial ribosome > plastidial ribosome-associated proteins

Genes assigned to this bin (1):
- Sp7g32510
